EMBL GEMs Erwinia toletana DAPP PG 735: genome-scale metabolic model of Erwinia toletana DAPP PG 735
Built automatically with CarveMe from the RefSeq genome (Machado et al. 2018, PMID 30192979).

The model has 2570 reactions, 1645 metabolites and 1367 genes. Metabolites by compartment: cytosol 913, periplasm 409, extracellular space 323.
The model file names no subsystems; reactions are grouped by the subsystem or pathway that their identifiers have in BiGG, VMH, KEGG or MetaCyc, so a group may be only a fragment of its pathway.

Subsystems (reactions, genes):
- Exchange and demand reactions: 320, 0
- Transport, Inner Membrane: 275, 235
- Transport, Outer Membrane Porin: 258, 10
- Glycerophospholipid metabolism: 219, 25
- Cofactor and Prosthetic Group Biosynthesis: 174, 172
- Nucleotide Salvage Pathway: 143, 94
- Alternate Carbon Metabolism: 133, 132
- Cell Envelope Biosynthesis: 133, 57
- Transport: 112, 180
- Membrane Lipid Metabolism: 64, 35
- Inorganic Ion Transport and Metabolism: 63, 64
- Lipopolysaccharide Biosynthesis / Recycling: 61, 52
- Transport, extracellular: 49, 39
- Arginine and proline metabolism: 44, 50
- Transport, Outer Membrane: 41, 30
- Oxidative Phosphorylation: 39, 65
- Murein Recycling: 34, 35
- Purine and Pyrimidine Biosynthesis: 25, 25
- Glycolysis / Gluconeogenesis: 23, 42
- Tyrosine, Tryptophan, and Phenylalanine Metabolism: 20, 28
- Methionine Metabolism: 17, 18
- Valine, leucine, and isoleucine metabolism: 16, 19
- Reactions with no subsystem: 16, 18
- Citric Acid Cycle: 15, 27
- Threonine and Lysine Metabolism: 15, 23
- Histidine metabolism: 15, 16
- Pyruvate metabolism: 13, 21
- Cysteine Metabolism: 13, 32
- Murein Biosynthesis: 12, 11
- Glycine and Serine Metabolism: 11, 18
- Pentose phosphate pathway: 11, 17
- Nitrogen metabolism: 9, 8
- Alanine and Aspartate Metabolism: 9, 14
- Carbohydrates and related molecules: 9, 5
- Folate Metabolism: 9, 10
- 4 hydroxyphenylacetate catabolism: 8, 8
- Phosphate and sulfur: 8, 2
- Anaplerotic Reactions: 8, 9
- Lysine metabolism: 6, 7
- Sulfur metabolism: 5, 4
- Methylglyoxal Metabolism: 5, 11
- Amino acids and related molecules: 5, 4
- Glycolysis: 3, 4
- Aromatic Acid Breakdown: 3, 10
- Butanoate metabolism: 3, 8
- Glycerolipid metabolism: 3, 6
- Fatty acid activation: 3, 1
- Fatty Acid Metabolism: 3, 4
- Putative Transporters: 3, 3
- Glutamate metabolism: 3, 5
- Glycine, serine, alanine, and threonine metabolism: 3, 3
- Glyoxylate Metabolism: 3, 3
- Pyrimidine metabolism: 3, 2
- NAD Metabolism: 3, 1
- Pentose and glucuronate interconversions: 3, 3
- Fatty Acid Degradation: 2, 2
- 1 2 Propanediol Catabolism: 2, 1
- ATP-driven transport: 2, 8
- Other Amino Acid Metabolism: 2, 3
- Nucleotides: 2, 1
- Nucleotide Metabolism: 2, 2
- Secondary transporters: 2, 2
- Fructose and mannose metabolism: 2, 2
- Glyoxylate and dicarboxylate metabolism: 2, 3
- Oxidoreduction of electron transfer metabolites: 2, 14
- Biomass and maintenance functions: 2, 3
- Amino Acid Metabolism: 2, 2
- Respiration: 2, 1
- Aromatic Compound degradation: 2, 1
- Urea cycle and metabolism of amino groups: 1, 1
- Carbohydrate Metabolism: 1, 1
- Vitamins and Cofactor Biosynthesis: 1, 1
- Stickland Reaction: 1, 1
- Redox Metabolism: 1, 2
- ARG transport: 1, 1
- Glycine, serine and threonine metabolism: 1, 1
- Alternate Carbon and Nitrogen source, Amines and Polyamines Metabolism: 1, 1
- Cellulose Metabolism: 1, 0
- Other function: 1, 1
- Aromatic Compounds Degradation, B Ketoadipate pathway: 1, 1
- Methane metabolism: 1, 2
- Wood Ljungadhl Pathway: 1, 1
- Energy Metabolism: 1, 0
- Iron uptake and metabolism: 1, 3
- Membrane bioenergetics: 1, 1
- Photosynthesis: 1, 0
- Calvin cycle/Pentose phosphate pathway: 1, 1
- Glutathione metabolism: 1, 1
- Tyrosine metabolism: 1, 2
- Central Metabolism: 1, 3
- Polyprenyl Metabolism: 1, 1
- Inositol phosphate metabolism: 1, 1
- Inositol Metabolism: 1, 1
- Channel-type facilitator: 1, 1
- Other: 1, 0
- Nitrite metabolism: 1, 1
- ORN transport: 1, 4
- Vitamin B6 metabolism: 1, 1
- Alternate Carbon source: 1, 0
- Alanine, aspartate and glutamate metabolism: 1, 1
- SUCC transport: 1, 1
- Cofactor and Prosthetic Group Metabolism: 1, 4
- Thiamine metabolism: 1, 1
- Starch and sucrose metabolism: 1, 1
- Tryptophan metabolism: 1, 5
- Transport, ABC system: 1, 5
- Nucleotides and nucleic acids: 1, 4

Biomass reaction Biomass reaction: 0.000215957 10-Formyltetrahydrofolate + 0.497466 L-Alanine + 0.000215957 S-Adenosyl-L-methionine + 0.286451 L-Arginine + 0.233442 L-Asparagine + 0.233442 L-Aspartate + 52.4155 ATP + 0.00504062 Calcium + 0.00504062 Chloride + 0.000557809 Coenzyme A + 9.68419e-05 Co2+ + 0.129292 CTP + 0.000686609 Cu2+ + 0.0886878 L-Cysteine + 0.0253397 DATP + 0.0261638 DCTP + 0.0261638 DGTP + 0.0253397 DTTP + 0.000215957 Flavin adenine dinucleotide oxidized + 0.00650293 Fe2+ + 0.00756142 Fe3+ + 0.254849 L-Glutamine + 0.254849 L-Glutamate + 0.59329 Glycine + 0.208303 GTP + 47.0666 H2O + 0.0917461 L-Histidine + 0.281354 L-Isoleucine + 0.189029 Potassium + 0.436303 L-Leucine + 0.332324 L-Lysine + 0.148832 L-Methionine + 0.00840103 Magnesium + 0.000215957 5,10-Methylenetetrahydrofolate + 0.000669178 Mn2+ + 9.68419e-05 Menaquinol 8 + 0.00177318 Nicotinamide adenine dinucleotide + 0.000432883 Nicotinamide adenine dinucleotide phosphate + 0.179414 L-Phenylalanine + 0.214074 L-Proline + 0.000215957 Pyridoxal 5'-phosphate + 0.000215957 Riboflavin + 0.208977 L-Serine + 0.004201 Sulfate + 0.000215957 5,6,7,8-Tetrahydrofolate + 0.000215957 Thiamine diphosphate + 0.245675 L-Threonine + 0.0550478 L-Tryptophan + 0.133541 L-Tyrosine + 0.0968419 Undecaprenyl-diphospho-N-acetylmuramoyl-(N-acetylglucosamine)-L-ala-D-glu-meso-2,6-diaminopimeloyl-D-ala-D-ala + 0.139553 UTP + 0.409798 L-Valine + 0.000330231 Zinc => 52.2462 ADP + 52.2462 H+ + 52.242 Phosphate + 0.749462 Diphosphate